Glyoxylate and dicarboxylate metabolism in Clostridium nexile DSM 1787
Subsystem of AGORA2 Clostridium nexile DSM 1787, a genome-scale metabolic model of Clostridium nexile DSM 1787, version 2.01. It holds 3 reactions and 7 genes.

1. Glyoxylate Oxidase (GLXO1)
   glyoxylate + H2O + NAD+ -> 2 H+ + NADH + oxalate(2-)  (cytosol)
   Genes: 500632.7.peg.2439
   MetaNetX MNXR100304

2. Phosphoglycolate Phosphatase (PGLYCP), EC 3.1.3.18
   2-phosphonatoglycolate(3-) + H2O -> glycolate + phosphate  (cytosol)
   Genes: 500632.7.peg.30 or 500632.7.peg.3290
   MetaNetX MNXR4193

3. L(+)-tartrate dehydratase (TARTD), EC 4.2.1.32
   L-tartrate -> H2O + Oxaloacetate  (cytosol)
   Genes: (500632.7.peg.2051 and 500632.7.peg.2052) or (500632.7.peg.463 and 500632.7.peg.464)
   MetaNetX MNXR8544